Biotin metabolism - Leptotrichia hongkongensis
KEGG pathway lhg00780
Organism: Leptotrichia hongkongensis (Prokaryotes > Bacteria > Fusobacteriota > Leptotrichia)
The steps and any description are KEGG's general ones. This genome's genes are matched to them by orthology.
Only part of this genome's gene assignments is listed here.
Class: Metabolism > Metabolism of cofactors and vitamins

Biotin (vitamin H or vitamin B7) is the essential cofactor of biotin-dependent carboxylases, such as pyruvate carboxylase and acetyl-CoA carboxylase. Mammals cannot synthesize biotin, while in bacteria, fungi, and plants it is synthesized from pimelate thioester through different pathways. In E. coli and many organisms, pimelate thioester is derived from malonyl-ACP. The pathway starts with the methylation to malonyl-ACP methyl ester, followed by the fatty acid chain elongation cycle to form pimeloyl-ACP methyl ester, which is then demethylated to form pimeloyl-ACP. Pimeloyl-ACP is converted to biotin through the final four steps in the biotin bicyclic ring assembly, which are conserved among biotin-producing organisms. In B. subtilis, biotin is derived from pimeloyl-ACP formed by oxidative cleavage of long-chain acyl-ACPs. Some bacteria synthesize biotin from pimeloyl-CoA derived from pimelate. Biotin is covalently attached to biotin-dependent carboxylase by biotin protein ligase, also known as holocarboxylase synthase in mammals, to form an active holocarboxylase. After degradation of the biotinylated carboxylase into biocytin, it is further degraded by biotinidase to release free biotin, which is recycled in holocarboxylase synthesis. Biotin is catabolized by beta-oxidation of the valeric acid side chain or oxidation of sulfur in the heterocyclic ring.

Pimeloyl-ACP biosynthesis, BioC-BioH pathway, malonyl-ACP => pimeloyl-ACP (module M00572, partly present)
1. Malonyl-[acyl-carrier protein] => Malonyl-[acp] methyl ester. Reaction R09543.
2. Malonyl-[acp] methyl ester => 3-Ketoglutaryl-[acp] methyl ester. Malonyl-[acp] methyl ester + Malonyl-[acyl-carrier protein] <=> 3-Ketoglutaryl-[acp] methyl ester + CO2 + Acyl-carrier protein (R10115, EC 2.3.1.179). Catalysed by 3-oxoacyl-[acyl-carrier-protein] synthase II: JMUB5056_1404.
3. 3-Ketoglutaryl-[acp] methyl ester => 3-Hydroxyglutaryl-[acp] methyl ester. 3-Ketoglutaryl-[acp] methyl ester + NADPH + H+ <=> 3-Hydroxyglutaryl-[acp] methyl ester + NADP+ (R10116, EC 1.1.1.100). Catalysed by 3-oxoacyl-[acyl-carrier protein] reductase: JMUB5056_0517, JMUB5056_1816.
4. 3-Hydroxyglutaryl-[acp] methyl ester => Enoylglutaryl-[acp] methyl ester. 3-Hydroxyglutaryl-[acp] methyl ester <=> Enoylglutaryl-[acp] methyl ester + H2O (R10117, EC 4.2.1.59). Catalysed by 3-hydroxyacyl-[acyl-carrier-protein] dehydratase: JMUB5056_1187.
5. Enoylglutaryl-[acp] methyl ester => Glutaryl-[acp] methyl ester. Reaction R10118.
6. Glutaryl-[acp] methyl ester => 3-Ketopimeloyl-[acp] methyl ester. Glutaryl-[acp] methyl ester + Malonyl-[acyl-carrier protein] <=> 3-Ketopimeloyl-[acp] methyl ester + CO2 + Acyl-carrier protein (R10119, EC 2.3.1.179). Catalysed by 3-oxoacyl-[acyl-carrier-protein] synthase II: JMUB5056_1404.
7. 3-Ketopimeloyl-[acp] methyl ester => 3-Hydroxypimeloyl-[acp] methyl ester. 3-Ketopimeloyl-[acp] methyl ester + NADPH + H+ <=> 3-Hydroxypimeloyl-[acp] methyl ester + NADP+ (R10120, EC 1.1.1.100). Catalysed by 3-oxoacyl-[acyl-carrier protein] reductase: JMUB5056_0517, JMUB5056_1816.
8. 3-Hydroxypimeloyl-[acp] methyl ester => Enoylpimeloyl-[acp] methyl ester. 3-Hydroxypimeloyl-[acp] methyl ester <=> Enoylpimeloyl-[acp] methyl ester + H2O (R10121, EC 4.2.1.59). Catalysed by 3-hydroxyacyl-[acyl-carrier-protein] dehydratase: JMUB5056_1187.
9. Enoylpimeloyl-[acp] methyl ester => Pimeloyl-[acyl-carrier protein] methyl ester. Reaction R10122.
10. Pimeloyl-[acyl-carrier protein] methyl ester => Pimeloyl-[acyl-carrier protein]. Reaction R09725.

Further reactions
Biotin => Biotinyl-5'-AMP. ATP + Biotin <=> Diphosphate + Biotinyl-5'-AMP (R01074, EC 6.3.4.15). Catalysed by BirA family transcriptional regulator, biotin operon repressor / biotin---[acetyl-CoA-carboxylase] ligase: JMUB5056_2124, JMUB5056_2133.
Biotinyl-5'-AMP => Holo-[carboxylase]. Biotinyl-5'-AMP + Apo-[carboxylase] <=> AMP + Holo-[carboxylase] (R05145, EC 6.3.4.15). Catalysed by BirA family transcriptional regulator, biotin operon repressor / biotin---[acetyl-CoA-carboxylase] ligase: JMUB5056_2124, JMUB5056_2133.
